Galactose metabolism - Micromonospora endophytica
KEGG pathway meno00052
Organism: Micromonospora endophytica (Prokaryotes > Bacteria > Actinomycetota > Micromonospora)
Projected from a reference pathway through KEGG orthologs, so not all of it need apply to this organism.
Only part of this genome's gene assignments is listed here.
Class: Metabolism > Carbohydrate metabolism

[Galactose degradation, Leloir pathway, galactose => alpha-D-glucose-1P (module M00632, complete in this genome)]
Step 1: D-Galactose <=> alpha-D-Galactose (R10619, EC 5.1.3.3). Catalysed by aldose 1-epimerase: galM (Jiend_23170).
Step 2: alpha-D-Galactose => alpha-D-Galactose 1-phosphate. ATP + alpha-D-Galactose <=> ADP + alpha-D-Galactose 1-phosphate (R01092, EC 2.7.1.6). Catalysed by galactokinase: galK (Jiend_20900).
Step 3: alpha-D-Galactose 1-phosphate + UDP-glucose <=> UDP-alpha-D-galactose + D-Glucose 1-phosphate. UDP-glucose + alpha-D-Galactose 1-phosphate <=> D-Glucose 1-phosphate + UDP-alpha-D-galactose (R00955, EC 2.7.7.12). Catalysed by UDPglucose--hexose-1-phosphate uridylyltransferase: galT (Jiend_37230).
Step 4: UDP-alpha-D-galactose <=> UDP-glucose. UDP-glucose <=> UDP-alpha-D-galactose (R00291, EC 5.1.3.2). Catalysed by UDP-glucose 4-epimerase: Jiend_05090, Jiend_08560, galE (Jiend_20890), Jiend_34690.

[Further reactions]
- D-Tagatose 6-phosphate <=> D-Tagatose 1,6-bisphosphate. D-Tagatose 6-phosphate + ATP <=> D-Tagatose 1,6-bisphosphate + ADP (R03236, EC 2.7.1.11). Catalysed by ATP-dependent phosphofructokinase / diphosphate-dependent phosphofructokinase: pfk (Jiend_45380).
- D-Galactose <=> D-Tagatose (R13545, EC 5.3.1.4). Catalysed by L-arabinose isomerase: araA (Jiend_58240).
- Lactose => alpha-D-Glucose + D-Galactose. Lactose + H2O <=> alpha-D-Glucose + D-Galactose (R01678, EC 3.2.1.23). Catalysed by beta-galactosidase: Jiend_57070.
- alpha-D-Glucose <=> alpha-D-Glucose 6-phosphate. ATP + alpha-D-Glucose <=> ADP + alpha-D-Glucose 6-phosphate (R01786, EC 2.7.1.2). Catalysed by glucokinase: Jiend_14150, Jiend_33520, Jiend_45260.
- Galactan => D-Galactose. Galactan + H2O <=> D-Galactose + Galactan (R01105, EC 3.2.1.23). Catalysed by beta-galactosidase: Jiend_57070; beta-galactosidase: Jiend_52190, Jiend_61090.
- alpha-D-Galactosyl-(1->3)-1D-myo-inositol <=> D-Galactose + myo-Inositol. alpha-D-Galactosyl-(1->3)-1D-myo-inositol + H2O <=> myo-Inositol + D-Galactose (R01194, EC 3.2.1.22). Catalysed by alpha-galactosidase: galA (Jiend_58160), Jiend_59440.
- Raffinose => Sucrose. Raffinose + H2O <=> D-Galactose + Sucrose (R01103, EC 3.2.1.22). Catalysed by alpha-galactosidase: galA, Jiend_59440.
- Sucrose => D-Glucose + D-Fructose. Sucrose + H2O <=> D-Fructose + D-Glucose (R00801, EC 3.2.1.20). Catalysed by alpha-glucosidase: Jiend_20830, Jiend_40210.
- Melibiose => D-Galactose + D-Glucose. Melibiose + H2O <=> D-Galactose + D-Glucose (R01101, EC 3.2.1.22). Catalysed by alpha-galactosidase: galA, Jiend_59440.
- Stachyose => D-Galactose + Raffinose. Stachyose + H2O <=> Raffinose + D-Galactose (R03634, EC 3.2.1.22). Catalysed by alpha-galactosidase: galA, Jiend_59440.
- D-Gal alpha 1->6D-Gal alpha 1->6D-Glucose => Melibiose + D-Galactose. D-Gal alpha 1->6D-Gal alpha 1->6D-Glucose + H2O <=> D-Galactose + Melibiose (R05549, EC 3.2.1.22). Catalysed by alpha-galactosidase: galA, Jiend_59440.
- D-Glucose 1-phosphate <=> UDP-glucose. UTP + D-Glucose 1-phosphate <=> Diphosphate + UDP-glucose (R00289, EC 2.7.7.9). Catalysed by UTP--glucose-1-phosphate uridylyltransferase: Jiend_21350.
- D-Glucose 1-phosphate <=> alpha-D-Glucose 6-phosphate (R00959, EC 5.4.2.2). Catalysed by phosphoglucomutase: Jiend_08720.
- 3-beta-D-Galactosyl-sn-glycerol <=> Glycerol + D-Galactose. 3-beta-D-Galactosyl-sn-glycerol + H2O <=> D-Galactose + Glycerol (R01104, EC 3.2.1.22). Catalysed by alpha-galactosidase: galA, Jiend_59440.
- Epimelibiose <=> D-Mannose + D-Galactose. Epimelibiose + H2O <=> D-Mannose + D-Galactose (R01329, EC 3.2.1.22). Catalysed by alpha-galactosidase: galA, Jiend_59440.
- Melibiitol <=> D-Sorbitol + D-Galactose. Melibiitol + H2O <=> D-Sorbitol + D-Galactose (R02926, EC 3.2.1.22). Catalysed by alpha-galactosidase: galA, Jiend_59440.

[Modules complete in this genome]
- Galactose degradation, Leloir pathway, galactose => alpha-D-glucose-1P (M00632)
- UDP-Gal biosynthesis, Gal => UDP-Gal (M00554)
